One subsystem of EMBL GEMs Caballeronia glathei DSM 50014, a genome-scale metabolic model of Caballeronia glathei DSM 50014: 16 reactions and 24 genes.
The model file names no subsystems; reactions are grouped by the subsystem or pathway that their identifiers have in BiGG, VMH, KEGG or MetaCyc, so a group may be only a fragment of its pathway.

reaction | equation | compartment | EC | gene rule | PMID
Allantoate amidinohydrolase  reversible | Allantoate + H2O <=> (-)-Ureidoglycolate + Urea | cytosol | 3.5.3.4 | WP_035933222.1 | -
Phosphoribosylpyrophosphate synthetase | ATP + Alpha-D-Ribose 5-phosphate <=> AMP + H+ + 5-Phospho-alpha-D-ribose 1-diphosphate | cytosol | 2.7.6.1 | WP_035941328.1 | -
ATP phosphoribosyltransferase | ATP + 5-Phospho-alpha-D-ribose 1-diphosphate => Diphosphate + 1-(5-Phosphoribosyl)-ATP | cytosol | 2.4.2.17 | WP_035930924.1 | -
Phosphoribosyl-ATP pyrophosphatase | H2O + 1-(5-Phosphoribosyl)-ATP => H+ + Diphosphate + 1-(5-Phosphoribosyl)-AMP | cytosol | 3.6.1.31 | WP_035930915.1 | -
Phosphoribosyl-AMP cyclohydrolase | H2O + 1-(5-Phosphoribosyl)-AMP => 1-(5-Phosphoribosyl)-5-[(5-phosphoribosylamino)methylideneamino]imidazole-4-carboxamide | cytosol | 3.5.4.19 | WP_035930916.1 | -
1-(5-phosphoribosyl)-5-[(5-phosphoribosylamino)methylideneamino)imidazole-4-carboxamide isomerase | 1-(5-Phosphoribosyl)-5-[(5-phosphoribosylamino)methylideneamino]imidazole-4-carboxamide <=> 5-[(5-phospho-1-deoxyribulos-1-ylamino)methylideneamino]-1-(5-phosphoribosyl)imidazole-4-carboxamide | cytosol | 5.3.1.16 | WP_035930918.1 or WP_035937794.1 | -
Imidazole-glycerol-3-phosphate synthase | L-Glutamine + 5-[(5-phospho-1-deoxyribulos-1-ylamino)methylideneamino]-1-(5-phosphoribosyl)imidazole-4-carboxamide => 5-Amino-1-(5-Phospho-D-ribosyl)imidazole-4-carboxamide + D-erythro-1-(Imidazol-4-yl)glycerol 3-phosphate + L-Glutamate + H+ | cytosol | 4.1.3.- | WP_035930917.1 and WP_035930919.1 | -
Imidazoleglycerol-phosphate dehydratase | D-erythro-1-(Imidazol-4-yl)glycerol 3-phosphate => H2O + 3-(Imidazol-4-yl)-2-oxopropyl phosphate | cytosol | 4.2.1.19 | WP_035930921.1 | -
Histidinol-phosphate transaminase | L-Glutamate + 3-(Imidazol-4-yl)-2-oxopropyl phosphate => 2-Oxoglutarate + L-Histidinol phosphate | cytosol | 2.6.1.9 | WP_035925089.1 or WP_035930922.1 or WP_035941334.1 | -
Histidinol-phosphatase | H2O + L-Histidinol phosphate => L-Histidinol + Phosphate | cytosol | 3.1.3.15 | WP_035927699.1 or WP_035929945.1 | -
Histidinol dehydrogenase | H2O + L-Histidinol + 2 NAD+ => 3 H+ + L-Histidine + 2 NADH | cytosol | 1.1.1.23 | WP_035930923.1 | -
Histidase r | L-Histidine => Ammonium + Urocanate | cytosol | 4.3.1.3 | WP_035929648.1 or WP_035930324.1 or WP_051672220.1 | -
Urocanase | H2O + Urocanate => 4-Imidazolone-5-propanoate | cytosol | 4.2.1.49 | WP_035928204.1 | -
Imidazolonepropionase | H2O + 4-Imidazolone-5-propanoate => H+ + N-Formimidoyl-L-glutamate | cytosol | 3.5.2.7 | WP_035925100.1 or WP_035928134.1 | -
FORGLUIH | 2 H+ + H2O + N-Formimidoyl-L-glutamate => Ammonia + N-Formyl-L-glutamate | cytosol | 3.5.3.13 | WP_035929656.1 | -
N-Formyl-L-glutamate amidohydrolase | H2O + N-Formyl-L-glutamate => Formate + L-Glutamate + 2 H+ | cytosol | 3.5.1.68 | WP_035929658.1 | -

Subsystem: Histidine metabolism